MapMan bin: Protein biosynthesis > ribosome biogenesis > small ribosomal subunit (SSU) > SSU proteome > component RPS5
Species: Helianthus annuus
Database: MapMan bin assignment (PLAZA 5.0)
Identifier: 17.1.3.1.6
Parent bin: Protein biosynthesis > ribosome biogenesis > small ribosomal subunit (SSU) > SSU proteome

Genes assigned to this bin (3):
- HanXRQChr03g0090501
- HanXRQChr13g0397821
- HanXRQChr02g0054481
